Polyketide sugar unit biosynthesis - Aestuarium zhoushanense
KEGG pathway rbz00523
Organism: Aestuarium zhoushanense (Prokaryotes > Bacteria > Alphaproteobacteria > Aestuarium)
The steps and any description are KEGG's general ones. This genome's genes are matched to them by orthology.
Class: Metabolism > Metabolism of terpenoids and polyketides

[dTDP-L-Rha biosynthesis, Glc-1P => dTDP-L-Rha (module M00793, complete in this genome)]
(1) D-Glucose 1-phosphate => dTDP-glucose. dTTP + D-Glucose 1-phosphate <=> Diphosphate + dTDP-glucose (R02328, EC 2.7.7.24). Catalysed by glucose-1-phosphate thymidylyltransferase: B9057_15100.
(2) dTDP-glucose => dTDP-4-oxo-6-deoxy-D-glucose. dTDP-glucose <=> dTDP-4-oxo-6-deoxy-D-glucose + H2O (R06513, EC 4.2.1.46). Catalysed by dTDP-glucose 4,6-dehydratase: B9057_15090.
(3) dTDP-4-oxo-6-deoxy-D-glucose <=> dTDP-4-dehydro-beta-L-rhamnose (R06514, EC 5.1.3.13). Catalysed by dTDP-4-dehydrorhamnose 3,5-epimerase: B9057_15085.
(4) dTDP-4-dehydro-beta-L-rhamnose => dTDP-L-rhamnose. dTDP-L-rhamnose + NADP+ <=> dTDP-4-dehydro-beta-L-rhamnose + NADPH + H+ (R02777, EC 1.1.1.133). Catalysed by dTDP-4-dehydrorhamnose reductase: B9057_15095.

[Compounds on the reference map, across all species]
D-Glucose 1-phosphate; dTDP-4-dehydro-beta-L-rhamnose; dTDP-glucose; dTDP-6-deoxy-beta-L-talose; dTDP-L-rhamnose; dTDP-4-amino-4,6-dideoxy-D-glucose; dTDP-D-glucuronate; dTDP-3,4-dioxo-2,6-dideoxy-D-glucose; dTDP-D-fucose; dTDP-4-dimethylamino-4,6-dideoxy-5-C-methyl-D-allose; dTDP-4-oxo-5-C-methyl-L-rhamnose; dTDP-4-amino-4,6-dideoxy-5-C-methyl-D-allose; dTDP-4-oxo-6-deoxy-D-glucose; dTDP-3-oxo-6-deoxy-D-glucose; dTDP-3-oxo-4,6-dideoxy-D-glucose; dTDP-3-amino-3,4,6-trideoxy-D-glucose; dTDP-D-desosamine; dTDP-6-deoxy-D-allose; dTDP-3-methyl-4-oxo-2,6-dideoxy-L-allose; dTDP-L-mycarose; Maltol; dTDP-L-megosamine; dTDP-L-olivose; dTDP-L-oleandrose; dTDP-4-oxo-2,6-dideoxy-D-glucose; dTDP-3-amino-3,6-dideoxy-D-glucose; dTDP-4-oxo-6-deoxy-D-allose; dTDP-4-oxo-2,6-dideoxy-L-mannose; dTDP-4-oxo-2,6-dideoxy-D-allose; dTDP-D-mycaminose; dTDP-3-amino-2,3,6-trideoxy-4-keto-D-glucose; dTDP-5-dimethyl-L-lyxose; dTDP-3-oxo-2,6-dideoxy-D-glucose; dTDP-2,6-dideoxy-D-kanosamine; dTDP-D-angolosamine; dTDP-4-oxo-2,3,6-trideoxy-D-glucose; dTDP-4-amino-2,3,4,6-tetradeoxy-D-glucose; dTDP-D-forosamine; dTDP-3-methyl-4-oxo-2,6-dideoxy-D-glucose; dTDP-3-amino-3,6-dideoxy-alpha-D-galactopyranose; dTDP-3-dimethylamino-3,6-dideoxy-alpha-D-galactopyranose; dTDP-3-dehydro-6-deoxy-alpha-D-galactopyranose; dTDP-3-acetamido-3,6-dideoxy-alpha-D-galactopyranose; dTDP-alpha-D-fucofuranose; dTDP-3-O-methyl-4-oxo-2,6-dideoxy-L-mannose; dTDP-3-N,N-dimethylamino-2,3,6-trideoxy-4-keto-D-glucose; dTDP-3-N,N-dimethylamino-4-oxo-2,3,6-trideoxy-L-allose; dTDP-4-hydroxyamino-4,6-dideoxy-alpha-D-glucose; dTDP-4-deoxy-4-thio-alpha-D-digitoxose; dTDP-3-O-methyl-beta-L-rhamnose; dTDP-4-oxo-alpha-D-xylose; dTDP-4-oxo-2-deoxy-alpha-D-pentos-2-ene; dTDP-4-oxo-2-deoxy-beta-L-xylose; dTDP-4-amino-2,4-dideoxy-beta-L-xylose; dTDP-4-methylamino-2,4-dideoxy-beta-L-xylose; dTDP-4-ethylamino-3-O-methyl-2,4-dideoxy-L-threo-pentopyranose; dTDP-3-methyl-4-oxo-alpha-D-ribopyranose; dTDP-madurosamine

[Modules complete in this genome]
dTDP-L-Rha biosynthesis, Glc-1P => dTDP-L-Rha (M00793)

[Related pathways]
Novobiocin biosynthesis; Amino sugar and nucleotide sugar metabolism; Streptomycin biosynthesis
